Organism: [Eubacterium] siraeum DSM 15702. Proteins placed by automatic annotation (unreviewed entries).

Member: cysteine desulfurase (EC 2.8.1.7). Genes: nifS (EUBSIR_00514, B0ML36)
  (sulfur carrier)-H + L-cysteine = (sulfur carrier)-SH + L-alanine [RHEA:43892]

Pathway: iron-sulfur cluster biosynthesis (cofactor biosynthesis) in [Eubacterium] siraeum DSM 15702.
